Kocuria rosea RP1
=================

Carbohydrate-active enzymes of this genome, by CAZy family (locus or protein name [GenBank protein]).
Taxonomy ID: 1275
Lineage: cellular organisms; Bacteria; Bacillati; Actinomycetota; Actinomycetes; Micrococcales; Micrococcaceae; Kocuria
Glycoside Hydrolases (GH) in 46 proteins; GlycosylTransferases (GT) in 56 proteins; Carbohydrate Esterases (CE) in 4 proteins; Carbohydrate-Binding Modules (CBM) in 8 proteins

GH1 (1): QOY29_13905 [WIG16740.1]
GH2 (1): QOY29_04240 [WIG18146.1]
GH3 (2): QOY29_01465 [WIG17625.1]; QOY29_15510 [WIG17043.1]
GH8 (1): QOY29_15285 [WIG17000.1]
GH10 (1): QOY29_15515 [WIG17044.1]
GH13 (9): QOY29_13155 [WIG16604.1]; QOY29_09895 [WIG16020.1]; QOY29_03550 [WIG18019.1]; QOY29_15865 [WIG17108.1]; QOY29_13150 (TreS) [WIG16603.1]; QOY29_02105 [WIG17743.1]; QOY29_05170 (TreY) [WIG18322.1]; QOY29_00305 [WIG18981.1]; QOY29_04215 [WIG18141.1]
GH15 (2): QOY29_01700 [WIG17669.1]; QOY29_00505 [WIG17445.1]
GH18 (1): QOY29_11975 [WIG16392.1]
GH23 (3): QOY29_18125 [WIG19355.1]; QOY29_14125 [WIG16784.1]; QOY29_17830 [WIG19198.1]
GH25 (1): QOY29_11955 [WIG16388.1]
GH26 (3): QOY29_13050 [WIG16589.1]; QOY29_11745 [WIG16350.1]; QOY29_03965 [WIG18095.1]
GH26+CBM23 (1): QOY29_11785 [WIG16356.1]
GH31 (1): QOY29_01910 [WIG17711.1]
GH32 (1): QOY29_16515 [WIG17235.1]
GH36 (1): QOY29_04260 [WIG18150.1]
GH65 (3): QOY29_14235 (fragment) [WIG16805.1]; QOY29_02180 [WIG17756.1]; QOY29_12565 [WIG16498.1]
GH76 (1): QOY29_02870 [WIG17887.1]
GH77 (1): QOY29_03460 (MalQ) [WIG18001.1]
GH114 (1): QOY29_17720 [WIG19176.1]
GH135 (1): QOY29_17725 [WIG19177.1]
GH184 (1): QOY29_05735 [WIG18431.1]
GHnc (3): QOY29_11685 [WIG16341.1]; QOY29_13055 (OpgC) [WIG16590.1]; QOY29_15905 [WIG17116.1]
GHnc+CBM50 (1): QOY29_11385 [WIG16288.1]
GT1 (4): QOY29_09680 [WIG15980.1]; QOY29_04675 [WIG18229.1]; QOY29_14610 [WIG19108.1]; QOY29_03970 [WIG18096.1]
GT2 (17): QOY29_06355 [WIG18546.1]; QOY29_08085 [WIG18861.1]; QOY29_11835 [WIG19085.1]; QOY29_11635 [WIG19081.1]; QOY29_13370 [WIG16641.1]; QOY29_09135 [WIG15881.1]; QOY29_06080 [WIG19019.1]; QOY29_12050 [WIG16405.1]; QOY29_09180 [WIG15888.1]; QOY29_11860 [WIG16369.1]; QOY29_11750 [WIG16351.1]; QOY29_13280 [WIG16628.1]; QOY29_06350 [WIG18545.1]; QOY29_06100 [WIG18497.1]; QOY29_09140 [WIG15882.1]; QOY29_13265 [WIG16625.1]; QOY29_14650 [WIG16880.1]
GT4 (18): QOY29_15145 [WIG16974.1]; QOY29_14995 [WIG16946.1]; QOY29_11180 [WIG16250.1]; QOY29_11640 [WIG16332.1]; QOY29_11655 [WIG16335.1]; QOY29_08310 [WIG18906.1]; QOY29_06070 [WIG18493.1]; QOY29_04685 [WIG18231.1]; QOY29_09110 (GlgA) [WIG15876.1]; QOY29_12615 [WIG16507.1]; QOY29_11825 (fragment) [WIG16363.1]; QOY29_17735 (PelF) [WIG19179.1]; QOY29_05200 [WIG18327.1]; QOY29_13360 [WIG16640.1]; QOY29_09675 [WIG15979.1]; QOY29_04680 [WIG18230.1]; QOY29_09260 [WIG15903.1]; QOY29_09410 [WIG15932.1]
GT9 (2): QOY29_09175 [WIG15887.1]; QOY29_09150 [WIG15884.1]
GT20 (1): QOY29_13075 [WIG19099.1]
GT26 (3): QOY29_11830 [WIG16364.1]; QOY29_11730 [WIG16348.1]; QOY29_17470 [WIG19265.1]
GT28 (1): QOY29_10415 (MurG) [WIG16114.1]
GT35 (1): QOY29_13160 (GlgP) [WIG16605.1]
GT39 (1): QOY29_12120 [WIG16418.1]
GT51 (1): QOY29_04115 [WIG18122.1]
GT81 (1): QOY29_09405 [WIG15931.1]
GT87 (1): QOY29_13965 [WIG16752.1]
GT119 (1): QOY29_10420 (FtsW) [WIG16115.1]
GTnc (3): QOY29_14000 [WIG16759.1]; QOY29_09170 [WIG15886.1]; QOY29_01725 [WIG17674.1]
CE4+GT2 (1): QOY29_11965 [WIG16390.1]
CE9 (1): QOY29_15900 (NagA) [WIG17115.1]
CE14 (2): QOY29_12240 (McA) [WIG19092.1]; QOY29_05700 [WIG18424.1]
CBM48+GH13 (4): QOY29_13145 (GlgB) [WIG16602.1]; QOY29_13165 (GlgX) [WIG16606.1]; QOY29_05175 (TreZ) [WIG18323.1]; QOY29_05165 (GlgX) [WIG18321.1]
CBM50 (1): QOY29_06030 [WIG18485.1]
CBM50+CBM50+GH23 (1): QOY29_10485 [WIG16127.1]